Organism: Mus musculus (translated from human by orthology)
Modification: phosphorylation
Evidence: text mining, prediction, high-throughput screens or automatic expansion of pathway diagrams; not curated as such by hand; the effect may be indirect

Proteins and sites reported downstream:
- Stat3: Tyr704 [Sparser; PMID 19577286]; Tyr705 [Sparser; PMID 19577286]

Upstream protein: Il21
Protein name: Interleukin-21